Pathway: Flagellar assembly - Frigoribacterium sp. NBH87
KEGG pathway frn02040
Organism: Frigoribacterium sp. NBH87 (Prokaryotes > Bacteria > Actinomycetota > Frigoribacterium)
Genes are placed on KEGG's reference pathway by orthology. The organism may not use every step.
Class: Cellular Processes > Cell motility

## Genes
- fliE (F1C15_07750): flagellar hook-basal body complex protein FliE [K02408]
- fliF (F1C15_07745): flagellar M-ring protein FliF [K02409]
- fliG (F1C15_07740): flagellar motor switch protein FliG [K02410]
- F1C15_07735: flagellar assembly protein [K02411]
- F1C15_07730: FliI/YscN family ATPase [K02412; EC 7.4.2.8]
- F1C15_07715: flagellar hook-length control protein FliK [K02414]
- F1C15_07660: hypothetical protein [K02416]
- fliN (F1C15_07655): flagellar motor switch protein FliN [K02417]
- F1C15_07650: FliO/MopB family protein [K02418]
- fliP (F1C15_07645): flagellar type III secretion system pore protein FliP [K02419]
- fliQ (F1C15_07640): flagellar biosynthesis protein FliQ [K02420]
- F1C15_07635: flagellar biosynthetic protein FliR [K02421]
- F1C15_07625: FHIPEP family type III secretion protein [K02400]
- F1C15_07630: EscU/YscU/HrcU family type III secretion system export apparatus switch protein [K02401]
- flgB (F1C15_07760): flagellar basal body rod protein FlgB [K02387]
- F1C15_07755: flagellar basal-body rod protein FlgC [K02388]
- F1C15_07710: flagellar hook capping protein [K02389]
- F1C15_07705: flagellar hook protein FlgE [K02390]
- flgK (F1C15_07805): flagellar hook-associated protein FlgK [K02396]
- F1C15_07810: flagellar hook-associated protein 3 [K02397]
- F1C15_07795: flagellin [K02406]
- fliD (F1C15_07790): flagellar filament capping protein FliD [K02407]
- fliS (F1C15_07785): flagellar export chaperone FliS [K02422]
- F1C15_07670: motility protein A [K02556]
- F1C15_01520: amino acid ABC transporter substrate-binding protein [K02424]
- F1C15_01320: RNA polymerase sigma factor [K03086]
- F1C15_08610: sigma-70 family RNA polymerase sigma factor [K03086]
- F1C15_07800: sigma-70 family RNA polymerase sigma factor [K02405]
